MapMan bin: RNA biosynthesis > RNA polymerase II-dependent transcription > transcription elongation > PAF1C transcription initiation and elongation complex > component VIP5/RTF1
Species: Aquilegia oxysepala
Database: MapMan bin assignment (PLAZA 5.0)
Identifier: 15.3.5.1.3
Parent bin: RNA biosynthesis > RNA polymerase II-dependent transcription > transcription elongation > PAF1C transcription initiation and elongation complex

Genes assigned to this bin (4):
Aqoxy1G03805, Aqoxy3G03214, Aqoxy3G03215, Aqoxy3G03252
